External stimuli response > light > UV-A/blue light > zeitlupe-mediated photoperception > regulatory protein (GIGANTEA)
Marchantia polymorpha, MapMan bin assignment (MapMan store resource 538)

Identifier: 26.1.2.3.2
Parent bin: External stimuli response > light > UV-A/blue light > zeitlupe-mediated photoperception

Genes assigned to this bin (1):
- mapoly0019s0145
